Organism: Meiothermus ruber DSM 1279. Proteins placed by automatic annotation (unreviewed entries).

Member: beta-ketoacyl-[acyl-carrier-protein] synthase III (EC 2.3.1.180). Genes: fabH (Mrub_0666, D3PNP2)
  malonyl-[ACP] + acetyl-CoA + H(+) = 3-oxobutanoyl-[ACP] + CO2 + CoA [RHEA:12080]
Member: 3-oxoacyl-[acyl-carrier-protein] reductase (EC 1.1.1.100). Genes: Mrub_0664 (D3PNP0)
  a (3R)-hydroxyacyl-[ACP] + NADP(+) = a 3-oxoacyl-[ACP] + NADPH + H(+) [RHEA:17397]
Member: beta-ketoacyl-[acyl-carrier-protein] synthase I (EC 2.3.1.41); beta-ketoacyl-[acyl-carrier-protein] synthase II (EC 2.3.1.179). Genes: Mrub_0675 (A0A806CNH2)
  a fatty acyl-[ACP] + malonyl-[ACP] + H(+) = a 3-oxoacyl-[ACP] + holo-[ACP] + CO2 [RHEA:22836]
  (9Z)-hexadecenoyl-[ACP] + malonyl-[ACP] + H(+) = 3-oxo-(11Z)-octadecenoyl-[ACP] + holo-[ACP] + CO2 [RHEA:55040]
Other members. Genes: acpP (Mrub_0663, D3PNN9), Mrub_1543 (A0A806DIS8)

Pathway: fatty acid biosynthesis (lipid metabolism) in Meiothermus ruber DSM 1279.
